GDP-alpha-D-mannose biosynthesis in Symbiodinium necroappetens

Class: Nucleotide-sugar biosynthesis. Proteins placed by automatic annotation (unreviewed entries).

Sub-pathway: alpha-D-mannose 1-phosphate from D-fructose 6-phosphate
Step 1 of 2: mannose-6-phosphate isomerase (EC 5.3.1.8). Genes: Mpi (SNEC2469_LOCUS5408, A0A812MBL8)
  D-mannose 6-phosphate = D-fructose 6-phosphate [RHEA:12356]
Step 2 of 2: phosphomannomutase (EC 5.4.2.8). Genes: PMM (SNEC2469_LOCUS4568, A0A812LBV2)
  alpha-D-mannose 1-phosphate = D-mannose 6-phosphate [RHEA:11140]
